Organism: Carpinus fangiana
Source: MapMan bin assignment (PLAZA 5.0)

Genes assigned to this bin (2):
- Cfa010249
- Cfa018936

MapMan bin: Coenzyme metabolism > chlorophyll metabolism > chlorophyll biosynthesis > de novo phytyl-diphosphate biosynthesis > geranylgeranyl reductase (CHLP)
Identifier: 7.13.1.8.1
Parent bin: Coenzyme metabolism > chlorophyll metabolism > chlorophyll biosynthesis > de novo phytyl-diphosphate biosynthesis
